MapMan bin: RNA biosynthesis > RNA polymerase II-dependent transcription > transcription co-activation > MEDIATOR complex > head module > component MED6
Species: Trifolium pratense
Database: MapMan bin assignment (PLAZA 5.0)
Identifier: 15.3.4.4.1.1
Parent bin: RNA biosynthesis > RNA polymerase II-dependent transcription > transcription co-activation > MEDIATOR complex > head module

Genes assigned to this bin (1):
- TPR.G39766
